superpathway of fatty acid biosynthesis II (plant)

Organism: Cucumis sativus
Source: CucumberCyc enzyme list, placed on PMN pathways by enzyme name (computationally predicted pathway/genome database)

Reaction steps:
[fatty acid biosynthesis initiation I]
1. acetyl-CoA + a [carboxyl-carrier protein dimer]-N6-carboxybiotinyl-L-lysine => malonyl-CoA + a [biotin carboxyl-carrier-protein dimer]-N6-biotinyl-L-lysine (EC 2.1.3.15; RXN0-5055)
   no enzyme is linked to this step in the database
2. malonyl-CoA + a soluble [acyl-carrier protein] => coenzyme A + a malonyl-[acp] (EC 2.3.1.39; MALONYL-COA-ACP-TRANSACYL-RXN)
   enzyme: [acyl-carrier-protein] S-malonyltransferase, encoded by Cucsa.151850
3. acetyl-CoA + a malonyl-[acp] + H+ => an acetoacetyl-[acp] + coenzyme A + CO2 (EC 2.3.1.180; 2.3.1.180-RXN)
   enzyme: beta-ketoacyl-ACP synthase, encoded by Cucsa.302060
[palmitate biosynthesis II (bacteria and plants)]
4. an acetoacetyl-[acp] + NADPH + H+ => a (3R)-3-hydroxybutanoyl-[acp] + NADP+ (EC 1.1.1.100; RXN-9514)
   no enzyme is linked to this step in the database
5. a (3R)-3-hydroxybutanoyl-[acp] => H2O + a (2E)-but-2-enoyl-[acp] (EC 4.2.1.59; 4.2.1.58-RXN)
   no enzyme is linked to this step in the database
6. a (2E)-but-2-enoyl-[acp] + NADH + H+ => a butanoyl-[acp] + NAD+ (EC 1.3.1.9; RXN-9657)
   no enzyme is linked to this step in the database
7. a butanoyl-[acp] + a malonyl-[acp] + H+ => a 3-oxohexanoyl-[acp] + CO2 + a soluble [acyl-carrier protein] (EC 2.3.1.179, 2.3.1.41; RXN-9516)
   no enzyme is linked to this step in the database
8. a 3-oxohexanoyl-[acp] + NADPH + H+ => a (3R)-3-hydroxyhexanoyl-[acp] + NADP+ (EC 1.1.1.100; RXN-9518)
   no enzyme is linked to this step in the database
9. a (3R)-3-hydroxyhexanoyl-[acp] => a (2E)-hex-2-enoyl-[acp] + H2O (EC 4.2.1.59; RXN-9520)
   no enzyme is linked to this step in the database
10. a (2E)-hex-2-enoyl-[acp] + NADH + H+ => a hexanoyl-[acp] + NAD+ (EC 1.3.1.9; RXN-9658)
   no enzyme is linked to this step in the database
11. a hexanoyl-[acp] + a malonyl-[acp] + H+ => a 3-oxooctanoyl-[acp] + CO2 + a soluble [acyl-carrier protein] (EC 2.3.1.179, 2.3.1.41; RXN-9523)
   no enzyme is linked to this step in the database
12. a 3-oxooctanoyl-[acp] + NADPH + H+ => a (3R)-3-hydroxyoctanoyl-[acp] + NADP+ (EC 1.1.1.100; RXN-9524)
   no enzyme is linked to this step in the database
13. a (3R)-3-hydroxyoctanoyl-[acp] => a (2E)-oct-2-enoyl-[acp] + H2O (EC 4.2.1.59; 4.2.1.59-RXN)
   no enzyme is linked to this step in the database
14. a (2E)-oct-2-enoyl-[acp] + NADH + H+ => an octanoyl-[acp] + NAD+ (EC 1.3.1.9; RXN-9659)
   no enzyme is linked to this step in the database
15. an octanoyl-[acp] + a malonyl-[acp] + H+ => a 3-oxodecanoyl-[acp] + CO2 + a soluble [acyl-carrier protein] (EC 2.3.1.179, 2.3.1.41; RXN-9527)
   no enzyme is linked to this step in the database
16. a 3-oxodecanoyl-[acp] + NADPH + H+ => a (3R)-3-hydroxydecanoyl-[acp] + NADP+ (EC 1.1.1.100; RXN-9528)
   no enzyme is linked to this step in the database
17. a (3R)-3-hydroxydecanoyl-[acp] => a (2E)-dec-2-enoyl-[acp] + H2O (EC 4.2.1.59; RXN-9655)
   no enzyme is linked to this step in the database
18. a (2E)-dec-2-enoyl-[acp] + NADH + H+ => a decanoyl-[acp] + NAD+ (EC 1.3.1.9; RXN-9660)
   no enzyme is linked to this step in the database
19. a decanoyl-[acp] + a malonyl-[acp] + H+ => a 3-oxododecanoyl-[acp] + CO2 + a soluble [acyl-carrier protein] (EC 2.3.1.179, 2.3.1.41; RXN-9531)
   no enzyme is linked to this step in the database
20. a 3-oxododecanoyl-[acp] + NADPH + H+ => a (3R)-3-hydroxydodecanoyl-[acp] + NADP+ (EC 1.1.1.100; RXN-9532)
   no enzyme is linked to this step in the database
21. a (3R)-3-hydroxydodecanoyl-[acp] => a (2E)-dodec-2-enoyl-[acp] + H2O (EC 4.2.1.59; RXN-9533)
   no enzyme is linked to this step in the database
22. a (2E)-dodec-2-enoyl-[acp] + NADH + H+ => a dodecanoyl-[acp] + NAD+ (EC 1.3.1.9; RXN-9661)
   no enzyme is linked to this step in the database
23. a dodecanoyl-[acp] + a malonyl-[acp] + H+ => a 3-oxotetradecanoyl-[acp] + CO2 + a soluble [acyl-carrier protein] (EC 2.3.1.41, 2.3.1.179; RXN-9535)
   no enzyme is linked to this step in the database
24. a 3-oxotetradecanoyl-[acp] + NADPH + H+ => a (3R)-3-hydroxytetradecanoyl-[acp] + NADP+ (EC 1.1.1.100; RXN-9536)
   no enzyme is linked to this step in the database
25. a (3R)-3-hydroxytetradecanoyl-[acp] => a (2E)-tetradec-2-enoyl-[acp] + H2O (EC 4.2.1.59; RXN-9537)
   no enzyme is linked to this step in the database
26. a (2E)-tetradec-2-enoyl-[acp] + NADH + H+ => a myristoyl-[acp] + NAD+ (EC 1.3.1.9; RXN-9662)
   no enzyme is linked to this step in the database
27. a myristoyl-[acp] + a malonyl-[acp] + H+ => a 3-oxohexadecanoyl-[acp] + CO2 + a soluble [acyl-carrier protein] (EC 2.3.1.179, 2.3.1.41; RXN-9539)
   no enzyme is linked to this step in the database
28. a 3-oxohexadecanoyl-[acp] + NADPH + H+ => a (3R)-3-hydroxyhexadecanoyl-[acp] + NADP+ (EC 1.1.1.100; RXN-9540)
   no enzyme is linked to this step in the database
29. a (3R)-3-hydroxyhexadecanoyl-[acp] => H2O + a (2E)-hexadec-2-enoyl-[acp] (EC 4.2.1.59; 4.2.1.61-RXN)
   no enzyme is linked to this step in the database
30. a (2E)-hexadec-2-enoyl-[acp] + NADH + H+ => a palmitoyl-[acp] + NAD+ (EC 1.3.1.9; RXN-9663)
   no enzyme is linked to this step in the database
31. a palmitoyl-[acp] + H2O => palmitate + a soluble [acyl-carrier protein] + H+ (EC 3.1.2.14; RXN-9549)
   no enzyme is linked to this step in the database
32. palmitate + coenzyme A + ATP => palmitoyl-CoA + diphosphate + AMP (EC 6.2.1.3; RXN-9623)
   enzyme: palmitate-CoA ligase, encoded by Cucsa.303860, Cucsa.125480, Cucsa.254180, Cucsa.100180, Cucsa.107390, Cucsa.109940, Cucsa.300670
33. a dodecanoyl-[acp] + H2O => a soluble [acyl-carrier protein] + laurate + H+ (EC 3.1.2.21; 3.1.2.21-RXN)
   no enzyme is linked to this step in the database
   follows step 22
34. laurate + coenzyme A + ATP => lauroyl-CoA + diphosphate + AMP (EC 6.2.1.2, 6.2.1.3; RXN-16393)
   no enzyme is linked to this step in the database
[stearate biosynthesis II (bacteria and plants)]
35. a palmitoyl-[acp] + malonyl-CoA + H+ => a 3-oxooctadecanoyl-[acp] + CO2 + coenzyme A (EC 2.3.1.41; RXN-9632)
36. a 3-oxooctadecanoyl-[acp] + NADPH + H+ => a (3R)-3-hydroxyoctadecanoyl-[acp] + NADP+ (EC 1.1.1.100; RXN-9633)
37. a (3R)-3-hydroxyoctadecanoyl-[acp] => a (2E)-octadec-2-enoyl-[acp] + H2O (EC 4.2.1.59; RXN-9634)
38. a (2E)-octadec-2-enoyl-[acp] + NADH + H+ => a stearoyl-[acp] + NAD+ (EC 1.3.1.9; RXN-9635)
39. a stearoyl-[acp] + H2O => stearate + a soluble [acyl-carrier protein] + H+ (EC 3.1.2.14; RXN-9548)
40. stearate + coenzyme A + ATP => stearoyl-CoA + AMP + diphosphate (EC 6.2.1.3; RXN-16380)
[oleate biosynthesis I (plants)]
41. a stearoyl-[acp] + 2 reduced ferredoxin [iron-sulfur] cluster + dioxygen + 2 H+ => an oleoyl-[acp] + 2 oxidized ferredoxin [iron-sulfur] cluster + 2 H2O (EC 1.14.19.2; RXN-7903)
   enzyme: stearoyl-[acyl-carrier-protein] 9-desaturase, encoded by Cucsa.077100, Cucsa.394970, Cucsa.277640
42. an oleoyl-[acp] + H2O => a soluble [acyl-carrier protein] + oleate + H+ (EC 3.1.2.14; 3.1.2.14-RXN)
   enzyme: Oleoyl-[acyl-carrier-protein] hydrolase, encoded by Cucsa.116190, Cucsa.134870, Cucsa.235810, Cucsa.078140, Cucsa.004480, Cucsa.280600
43. oleate + coenzyme A + ATP => oleoyl-CoA + AMP + diphosphate (EC 6.2.1.3; RXN-9644)
   enzyme: acyl-CoA synthetase, encoded by Cucsa.303860, Cucsa.125480, Cucsa.254180, Cucsa.100180, Cucsa.107390, Cucsa.109940, Cucsa.300670

Genes (18): Cucsa.151850, Cucsa.302060, Cucsa.303860, Cucsa.125480, Cucsa.254180, Cucsa.100180, Cucsa.107390, Cucsa.109940, Cucsa.300670, Cucsa.077100, Cucsa.394970, Cucsa.277640, Cucsa.116190, Cucsa.134870, Cucsa.235810, Cucsa.078140, Cucsa.004480, Cucsa.280600

Identifier: PWY-5156
Pathway class: Fatty Acid Biosynthesis
Sub-pathways: palmitate biosynthesis II (bacteria and plants); oleate biosynthesis I (plants); fatty acid biosynthesis initiation I
Evidence in the reference record: computational

Summary (from the reference record of this pathway):
Fatty acid biosynthesis in plants mainly occurs in plastids, although mitochondria are also capable to synthesize fatty acids[PMID 14660674]. The active sites for fatty acid biosynthesis are photosynthetic leaf mesophyll cells, seeds, and oil-accumulating fruits. In plants, the initial condensation of an acetyl group and a malonyl group to give rise to acetoacetyl-ACP is carried out by the condensing enzyme isoform KAS III. The enzyme specifically uses the substrates acetyl-CoA and malonyl-ACP. There is no evidence for the existence, or physiological significance if exists, of a bacterial version of the initial condensation reaction, which utilizes acetyl-ACP and malonyl-ACP[PMID 12624762]. Acetoacetyl-ACP (a beta-ketoacyl-ACP) then enters the elongation cycle, composed of four reactions. One cycle extends the chain length of an acyl-ACP by two carbon units using malonyl-ACP as the carbon donor. The condensing enzyme isoforms KASI and KASII are responsible for elongation steps from C4 to C16, and from C16 to C18, respectively. Unlike their bacterial counterparts, plants KAS I and KAS II do not accept unsaturated acyl-ACP substrates. In most plants, the primary products of the fatty acid elongation cycle are 16:0-ACP and 18:0-ACP. The first double bond is then introduced to 18:0-ACP by delta9 18:0-ACP desaturase, which is ubiquitous to all plants. Additional double bonds are inserted to oleate and palmitate after they are incorporated into lipids (glycolipid desaturation, phospholipid desaturation). Plants also contain very long-chain fatty acids (chain length larger than 18). The additional chain elongation occurs via the very long chain fatty acid biosynthesis pathway (very long chain fatty acid biosynthesis I) located in the ER. Free fatty acids are released from acyl-ACPs and are exported out of plastids.
